Organism: Sporosarcina psychrophila DSM 6497, genome GCF_001590685.1 (Bacilli); 8 of 11 orthologous groups of one pathway present.

- Gdh, Glucose 1-dehydrogenase (COG1063; EC 1.1.1.47): AZE41_RS02070 (WP_067205048.1, 379 aa), AZE41_RS09605 (WP_067208552.1, 349 aa), AZE41_RS15040 (WP_067211024.1, 339 aa), AZE41_RS19075 (WP_231885727.1, 345 aa), AZE41_RS19110 (WP_067212933.1, 349 aa), AZE41_RS20635 (WP_067213562.1, 406 aa)
  (1) D-glucose + NADP(+) = D-glucono-1,5-lactone + NADPH + H(+). (2) D-glucose + NAD(+) = D-glucono-1,5-lactone + NADH + H(+)
- Gld, Glucose 1-dehydrogenase (COG2303; EC 1.1.5.9): AZE41_RS20915 (WP_067214101.1, 571 aa), AZE41_RS20995 (WP_067213626.1, 570 aa)
  a quinone + D-glucose = D-glucono-1,5-lactone + a quinol
- GntF, Gluconate kinase (COG1070; EC 2.7.1.12): AZE41_RS02975 (WP_067205469.1, 514 aa), AZE41_RS10075 (WP_067208785.1, 499 aa), AZE41_RS19115 (WP_067212937.1, 494 aa), AZE41_RS19125 (WP_067212945.1, 511 aa)
  D-gluconate + ATP = 6-phospho-D-gluconate + ADP + H(+)
- Gad, Gluconate dehydratase (COG4948; EC 4.2.1.39): AZE41_RS06195 (WP_067206881.1, 370 aa), AZE41_RS09345 (WP_067208439.1, 370 aa), AZE41_RS18120 (WP_067212452.1, 393 aa)
  D-gluconate = 2-dehydro-3-deoxy-D-gluconate + H2O
- CutA, Glyceraldehyde dehydrogenase large chain (COG1529; EC 1.2.99.8): AZE41_RS11295 (WP_067209354.1, 781 aa)
  D-glyceraldehyde + A + H2O = (R)-glycerate + AH2 + H(+)
- CutB, Glyceraldehyde dehydrogenase medium chain (COG1319; EC 1.2.99.8): AZE41_RS11290 (WP_082786571.1, 278 aa)
  D-glyceraldehyde + A + H2O = (R)-glycerate + AH2 + H(+)
- CutC, Glyceraldehyde dehydrogenase small chain (COG2080; EC 1.2.99.8): AZE41_RS11285 (WP_082786816.1, 163 aa)
  D-glyceraldehyde + A + H2O = (R)-glycerate + AH2 + H(+)
- GarK, Glycerate 2-kinase (COG1929; EC 2.7.1.165): AZE41_RS10630 (WP_067209037.1, 381 aa)
  (R)-glycerate + ATP = (2R)-2-phosphoglycerate + ADP + H(+)
Not found in this genome: Gnl (COG3386), GntK (COG3265), GckA (COG2379)

Pathway or system: Non-phosphorylated Entner-Doudoroff pathway.
